Organism: Streptomyces venezuelae ATCC 10712. Proteins placed by automatic annotation (unreviewed entries).

Sub-pathway: 2-oxobutanoate from pyruvate
Step 1 of 3: (R)-citramalate synthase (EC 2.3.3.21). Genes: SVEN_5211 (F2R593)
  pyruvate + acetyl-CoA + H2O = (3R)-citramalate + CoA + H(+) [RHEA:19045]

Sub-pathway: L-isoleucine from 2-oxobutanoate
Step 1 of 4: acetolactate synthase (EC 2.2.1.6). Genes: SVEN_5188 (F2R570), SVEN_5189 (F2R571)
  2 pyruvate + H(+) = (2S)-2-acetolactate + CO2 [RHEA:25249]
Step 2 of 4: ketol-acid reductoisomerase (NADP(+)) (EC 1.1.1.86); ketol-acid reductoisomerase [NAD(P)(+)] (EC 1.1.1.383). Genes: ilvC (SVEN_5190, F2R572)
  (2R)-2,3-dihydroxy-3-methylbutanoate + NADP(+) = (2S)-2-acetolactate + NADPH + H(+) [RHEA:22068]
  (2R,3R)-2,3-dihydroxy-3-methylpentanoate + NADP(+) = (S)-2-ethyl-2-hydroxy-3-oxobutanoate + NADPH + H(+) [RHEA:13493]
Step 3 of 4: dihydroxy-acid dehydratase (EC 4.2.1.9). Genes: ilvD (SVEN_3204, F2R930)
  (2R)-2,3-dihydroxy-3-methylbutanoate = 3-methyl-2-oxobutanoate + H2O [RHEA:24809]
  (2R,3R)-2,3-dihydroxy-3-methylpentanoate = (S)-3-methyl-2-oxopentanoate + H2O [RHEA:27694]
Step 4 of 4: branched-chain-amino-acid transaminase (EC 2.6.1.42). Genes: SVEN_5206 (F2R588), SVEN_7033 (F2RKG3)
  L-leucine + 2-oxoglutarate = 4-methyl-2-oxopentanoate + L-glutamate [RHEA:18321]
  L-isoleucine + 2-oxoglutarate = (S)-3-methyl-2-oxopentanoate + L-glutamate [RHEA:24801]
  L-valine + 2-oxoglutarate = 3-methyl-2-oxobutanoate + L-glutamate [RHEA:24813]
Step 4 of 4: branched-chain-amino-acid transaminase (EC 2.6.1.42). Genes: SVEN_7045 (F2RKH5)
  L-leucine + 2-oxoglutarate = 4-methyl-2-oxopentanoate + L-glutamate [RHEA:18321]
  L-valine + 2-oxoglutarate = 3-methyl-2-oxobutanoate + L-glutamate [RHEA:24813]
  L-isoleucine + 2-oxoglutarate = (S)-3-methyl-2-oxopentanoate + L-glutamate [RHEA:24801]

Not placed at a step:
Other members. Genes: SVEN_4618 (F2RLE5)

Pathway: L-isoleucine biosynthesis (amino-acid biosynthesis) in Streptomyces venezuelae ATCC 10712.
